superpathway of geranylgeranyl diphosphate biosynthesis II (via MEP)

Organism: Salvia miltiorrhiza Bunge
Source: RedsageCyc enzyme list, placed on PMN pathways by enzyme name (computationally predicted pathway/genome database)

Identifier: PWY-5121
Synonyms: GGPP biosynthesis II (plastidic)
Pathway class: Diterpenoid Biosynthesis; Geranylgeranyl Diphosphate Biosynthesis
Sub-pathways: geranylgeranyl diphosphate biosynthesis; trans, trans-farnesyl diphosphate biosynthesis; methylerythritol phosphate pathway I
Evidence in the reference record: computational

Summary (from the reference record of this pathway):
Geranylgeranyl diphosphate (also known as geranylgeranyl pyrophosphate, or GGPP) is a crucial compound involved in the biosynthesis of a number of classes of metabolites and geranylgeranyl diphosphate is also used in posttranslational modifications of proteins (geranylgeranylation) which is important for membrane adhesion as well as the function of some proteins [PMID 11500541, 16183844]. In Arabidopsis, GGPP can be made in the cytosol, via mevalonate (shown in superpathway of geranylgeranyldiphosphate biosynthesis I (via mevalonate)) or in the plastid, via MEP, (depicted in this pathway). The GGPP made in these different locations has different fates. In plants, cytosolic GGPP is mainly used in the geranylgeranylation of proteins [PMID 12427975]. The GGPP synthesized in the plastids is an intermediate in the biosynthesis of essentail compounds such as chlorophylls, carotenoids, tocopherols, plastoquinones, and gibberellins [PMID 12427975], as well as a variety of secondary metabolites. GGPP may be synthesized from (2E,6E)-farnesyl diphosphate either by dedicated enzymes, such as the farnesyltranstransferase of Saccharomyces cerevisiae S288C, or by the action of polyprenyl transferases such as the solanesyl diphosphate synthase from Rhodobacter capsulatus or octaprenyl diphosphate synthase from Escherichia coli K12. It should be noted that the building blocks for (2E,6E)-farnesyl diphosphate are synthesized in different organisms by different pathways. While most eukaryotes and some bacteria use the mevalonate pathway I, most bacteria, as well as green algae utilize the methylerythritol phosphate pathway I (as described in the two superpathways superpathway of geranylgeranyldiphosphate biosynthesis I (via mevalonate) and superpathway of geranylgeranyl diphosphate biosynthesis II (via MEP)).

Steps:
[trans, trans-farnesyl diphosphate biosynthesis]
1. prenyl diphosphate <=> 3-methylbut-3-en-1-yl diphosphate (EC 5.3.3.2; IPPISOM-RXN)
   enzyme: isopentenyl-diphosphate Delta-isomerase, encoded by SMIL_00014392, SMIL_00003369, SMIL_00003370, SMIL_00029094, SMIL_00003204, SMIL_00001960
2. prenyl diphosphate + 3-methylbut-3-en-1-yl diphosphate => geranyl diphosphate + diphosphate (EC 2.5.1.1; GPPSYN-RXN)
   enzyme: geranyl diphosphate synthase, encoded by SMIL_00019981, SMIL_00029117, SMIL_00010132, SMIL_00026169, SMIL_00019886
3. geranyl diphosphate + 3-methylbut-3-en-1-yl diphosphate => (2E,6E)-farnesyl diphosphate + diphosphate (EC 2.5.1.10; FPPSYN-RXN)
   enzyme: farnesyl diphosphate synthase, encoded by SMIL_00018556, SMIL_00006065
   follows step 1
[geranylgeranyl diphosphate biosynthesis]
4. (2E,6E)-farnesyl diphosphate + 3-methylbut-3-en-1-yl diphosphate => geranylgeranyl diphosphate + diphosphate (EC 2.5.1.29; FARNESYLTRANSTRANSFERASE-RXN)
   enzyme: geranylgeranyl diphosphate synthase, encoded by SMIL_00021009, SMIL_00006505, SMIL_00019981, SMIL_00019869, SMIL_00019870, SMIL_00020371, SMIL_00020372, SMIL_00005164, SMIL_00021873, SMIL_00010132, SMIL_00021985, SMIL_00010060, SMIL_00014647, SMIL_00028562, SMIL_00002169
[methylerythritol phosphate pathway I]
5. H+ + pyruvate + D-glyceraldehyde 3-phosphate => 1-deoxy-D-xylulose 5-phosphate + CO2 (EC 2.2.1.7; DXS-RXN)
   enzyme: 1-deoxy-D-xylulose-5-phosphate synthase, encoded by SMIL_00023237, SMIL_00019525, SMIL_00001252, SMIL_00006601, SMIL_00017330, SMIL_00002034
6. 1-deoxy-D-xylulose 5-phosphate + NADPH + H+ => 2-C-methyl-D-erythritol 4-phosphate + NADP+ (EC 1.1.1.267; DXPREDISOM-RXN)
   enzyme: 1-deoxy-D-xylulose 5-phosphate reductoisomerase, encoded by SMIL_00019525, SMIL_00018777, SMIL_00002033
7. H+ + 2-C-methyl-D-erythritol 4-phosphate + CTP => 4-(cytidine 5'-diphospho)-2-C-methyl-D-erythritol + diphosphate (EC 2.7.7.60; 2.7.7.60-RXN)
   enzyme: 2-C-methyl-D-erythritol 4-phosphate cytidylyltransferase, encoded by SMIL_00003788
8. 4-(cytidine 5'-diphospho)-2-C-methyl-D-erythritol + ATP => H+ + 2-phospho-4-(cytidine 5'-diphospho)-2-C-methyl-D-erythritol + ADP (EC 2.7.1.148; 2.7.1.148-RXN)
   enzyme: 4-(cytidine 5'-diphospho)-2-C-methyl-D-erythritol kinase, encoded by SMIL_00027819
9. 2-phospho-4-(cytidine 5'-diphospho)-2-C-methyl-D-erythritol => 2-C-methyl-D-erythritol-2,4-cyclodiphosphate + CMP (EC 4.6.1.12; RXN0-302)
   enzyme: 2-C-methyl-D-erythritol 2,4-cyclodiphosphate synthase, encoded by SMIL_00001042
10. 2-C-methyl-D-erythritol-2,4-cyclodiphosphate + a reduced flavodoxin => (E)-4-hydroxy-3-methylbut-2-en-1-yl diphosphate + an oxidized flavodoxin + H2O + H+ (EC 1.17.7.3; RXN-15878)
   no enzyme is linked to this step in the database
11. (E)-4-hydroxy-3-methylbut-2-en-1-yl diphosphate + 2 reduced ferredoxin [iron-sulfur] cluster + 2 H+ => 3-methylbut-3-en-1-yl diphosphate + 2 oxidized ferredoxin [iron-sulfur] cluster + H2O (EC 1.17.7.4; ISPH2-RXN)
   enzyme: isopentenyl-diphosphate:NAD(P)+ oxidoreductase, encoded by SMIL_00016128, SMIL_00019250, SMIL_00028353, SMIL_00028354
12. (E)-4-hydroxy-3-methylbut-2-en-1-yl diphosphate + 2 reduced ferredoxin [iron-sulfur] cluster + 2 H+ => prenyl diphosphate + 2 oxidized ferredoxin [iron-sulfur] cluster + H2O (EC 1.17.7.4; RXN0-884)
   enzyme: dimethylallyl-diphosphate:NAD(P)+ oxidoreductase, encoded by SMIL_00016128, SMIL_00019250, SMIL_00028353, SMIL_00028354
   follows step 10

Genes (41): SMIL_00014392, SMIL_00003369, SMIL_00003370, SMIL_00029094, SMIL_00003204, SMIL_00001960, SMIL_00019981, SMIL_00029117, SMIL_00010132, SMIL_00026169, SMIL_00019886, SMIL_00018556, SMIL_00006065, SMIL_00021009, SMIL_00006505, SMIL_00019869, SMIL_00019870, SMIL_00020371, SMIL_00020372, SMIL_00005164, SMIL_00021873, SMIL_00021985, SMIL_00010060, SMIL_00014647, SMIL_00028562, SMIL_00002169, SMIL_00023237, SMIL_00019525, SMIL_00001252, SMIL_00006601, SMIL_00017330, SMIL_00002034, SMIL_00018777, SMIL_00002033, SMIL_00003788, SMIL_00027819, SMIL_00001042, SMIL_00016128, SMIL_00019250, SMIL_00028353, SMIL_00028354
